A KEGG organism pathway
Organism: Candidatus Formimonas warabiya (Prokaryotes > Bacteria > Clostridia > Formimonas)
The steps and any description are KEGG's general ones. This genome's genes are matched to them by orthology.

## Reactions
Phenylacetic acid => Phenylacetyl-CoA. ATP + Phenylacetic acid + CoA <=> AMP + Diphosphate + Phenylacetyl-CoA (R02539, EC 6.2.1.30). Catalysed by phenylacetate-CoA ligase: DCMF_12880, DCMF_24455.
(3S)-3-Hydroxyadipyl-CoA => 3-Oxoadipyl-CoA. (3S)-3-Hydroxyadipyl-CoA + NAD+ <=> 3-Oxoadipyl-CoA + NADH + H+ (R06941, EC 1.1.1.157). Catalysed by 3-hydroxybutyryl-CoA dehydrogenase: DCMF_04050, DCMF_06345, DCMF_17480, DCMF_19265, DCMF_27855.
trans-Cinnamate => Phenylpropanoate. Phenylpropanoate + NAD+ <=> trans-Cinnamate + NADH + H+ (R02252, EC 1.3.1.31). Catalysed by 2-enoate reductase: DCMF_16315, DCMF_19290.
Phenylpyruvate <=> L-Phenylalanine. L-Phenylalanine + 2-Oxoglutarate <=> Phenylpyruvate + L-Glutamate (R00694, EC 2.6.1.9). Catalysed by histidinol-phosphate aminotransferase: DCMF_00295, DCMF_24495, DCMF_26330, DCMF_26440, DCMF_26640.
L-Phenylalanine => 2-Phenylacetamide. L-Phenylalanine + Oxygen <=> 2-Phenylacetamide + CO2 (R00698, EC 1.11.1.21). Catalysed by catalase-peroxidase: DCMF_19780.

Name of this pathway: Phenylalanine metabolism - Candidatus Formimonas warabiya
KEGG pathway fwa00360
Class: Metabolism > Amino acid metabolism
